Protoheme biosynthesis in Rhizophagus clarus

Class: Porphyrin-containing compound metabolism. Proteins placed by automatic annotation (unreviewed entries).

Sub-pathway: protoheme from protoporphyrin-IX
Step 1 of 1: protoporphyrin ferrochelatase (EC 4.98.1.1). Genes: RclHR1_02930005 (A0A2Z6RYI2)
  heme b + 2 H(+) = protoporphyrin IX + Fe(2+) [RHEA:22584]
